Organism: Flavobacterium xinjiangense. Proteins placed by automatic annotation (unreviewed entries).

Sub-pathway: 5-aminolevulinate from L-glutamyl-tRNA(Glu)
Step 1 of 2: glutamyl-tRNA reductase (EC 1.2.1.70). Genes: hemA (SAMN05216269_10814, A0A1M7M7X2)
  (S)-4-amino-5-oxopentanoate + tRNA(Glu) + NADP(+) = L-glutamyl-tRNA(Glu) + NADPH + H(+) [RHEA:12344]
Step 2 of 2: glutamate-1-semialdehyde 2,1-aminomutase (EC 5.4.3.8). Genes: hemL (SAMN05216269_10187, A0A1M7DDT9)
  (S)-4-amino-5-oxopentanoate = 5-aminolevulinate [RHEA:14265]

Sub-pathway: coproporphyrinogen-III from 5-aminolevulinate
Step 1 of 4: porphobilinogen synthase (EC 4.2.1.24). Genes: SAMN05216269_1087 (A0A1M7M796)
  2 5-aminolevulinate = porphobilinogen + 2 H2O + H(+) [RHEA:24064]
Step 4 of 4: uroporphyrinogen decarboxylase (EC 4.1.1.37). Genes: hemE (SAMN05216269_10811, A0A1M7M7G6)
  uroporphyrinogen III + 4 H(+) = coproporphyrinogen III + 4 CO2 [RHEA:19865]

Sub-pathway: protoporphyrinogen-IX from coproporphyrinogen-III (AdoMet route)
Step 1 of 1: coproporphyrinogen dehydrogenase (EC 1.3.98.3). Genes: SAMN05216269_104143 (A0A1M7IKF8)
  coproporphyrinogen III + 2 S-adenosyl-L-methionine = protoporphyrinogen IX + 2 5'-deoxyadenosine + 2 L-methionine + 2 CO2 [RHEA:15425]

Sub-pathway: protoporphyrin-IX from protoporphyrinogen-IX
Step 1 of 1. Genes: SAMN05216269_10818 (A0A1M7M820)
  protoporphyrinogen IX + 3 A = protoporphyrin IX + 3 AH2 [RHEA:62000]

Pathway: protoporphyrin-IX biosynthesis (porphyrin-containing compound metabolism) in Flavobacterium xinjiangense.
